MapMan bin: Cellular respiration > oxidative phosphorylation > NADH dehydrogenase complex > non-core modules > beta subcomplex
Species: Quercus lobata
Database: MapMan bin assignment (PLAZA 5.0)
Identifier: 2.4.1.4.2
Parent bin: Cellular respiration > oxidative phosphorylation > NADH dehydrogenase complex > non-core modules
Child terms with annotated genes: Cellular respiration > oxidative phosphorylation > NADH dehydrogenase complex > non-core modules > beta subcomplex > component NDUFB1 (2); Cellular respiration > oxidative phosphorylation > NADH dehydrogenase complex > non-core modules > beta subcomplex > component NDUFB2 (1); Cellular respiration > oxidative phosphorylation > NADH dehydrogenase complex > non-core modules > beta subcomplex > component NDUFB3 (1); Cellular respiration > oxidative phosphorylation > NADH dehydrogenase complex > non-core modules > beta subcomplex > component NDUFB4 (1); Cellular respiration > oxidative phosphorylation > NADH dehydrogenase complex > non-core modules > beta subcomplex > component NDUFB7 (2); Cellular respiration > oxidative phosphorylation > NADH dehydrogenase complex > non-core modules > beta subcomplex > component NDUFB8 (1); Cellular respiration > oxidative phosphorylation > NADH dehydrogenase complex > non-core modules > beta subcomplex > component NDUFB9 (1); Cellular respiration > oxidative phosphorylation > NADH dehydrogenase complex > non-core modules > beta subcomplex > component NDUFB10 (1); Cellular respiration > oxidative phosphorylation > NADH dehydrogenase complex > non-core modules > beta subcomplex > component NDUFB11 (1)

Cellular respiration > oxidative phosphorylation > NADH dehydrogenase complex > non-core modules > beta subcomplex > component NDUFB1 (2):
- QL05p068624
- QL05p068978

Cellular respiration > oxidative phosphorylation > NADH dehydrogenase complex > non-core modules > beta subcomplex > component NDUFB2 (1):
LOC115974606

Cellular respiration > oxidative phosphorylation > NADH dehydrogenase complex > non-core modules > beta subcomplex > component NDUFB3 (1):
- LOC115977665 (NADH dehydrogenase (ubiquinone)s)

Cellular respiration > oxidative phosphorylation > NADH dehydrogenase complex > non-core modules > beta subcomplex > component NDUFB4 (1):
- LOC115967275 (neuronal acetylcholine receptor subunit alpha-5)

Cellular respiration > oxidative phosphorylation > NADH dehydrogenase complex > non-core modules > beta subcomplex > component NDUFB7 (2):
QL03p040577, QL03p040948

Cellular respiration > oxidative phosphorylation > NADH dehydrogenase complex > non-core modules > beta subcomplex > component NDUFB8 (1):
- LOC115970072 (NADH dehydrogenase ubiquinone 1 beta subcomplex subunit)

Cellular respiration > oxidative phosphorylation > NADH dehydrogenase complex > non-core modules > beta subcomplex > component NDUFB9 (1):
- QL11p046417

Cellular respiration > oxidative phosphorylation > NADH dehydrogenase complex > non-core modules > beta subcomplex > component NDUFB10 (1):
LOC115965574

Cellular respiration > oxidative phosphorylation > NADH dehydrogenase complex > non-core modules > beta subcomplex > component NDUFB11 (1):
LOC115953355
